Pathway: Arginine and proline metabolism - Campylobacter peloridis
KEGG pathway cpel00330
Organism: Campylobacter peloridis (Prokaryotes > Bacteria > Campylobacterota > Campylobacter)
Derived from the reference map by orthology, which does not show that the pathway is active here.
Class: Metabolism > Amino acid metabolism

## Proline degradation, proline => glutamate (module M00970, complete in this genome)
1. L-Proline => (S)-1-Pyrroline-5-carboxylate. L-Proline + Quinone <=> (S)-1-Pyrroline-5-carboxylate + Hydroquinone (R01253, EC 1.5.5.2). Catalysed by RHH-type transcriptional regulator, proline utilization regulon repressor / proline dehydrogenase / delta 1-pyrroline-5-carboxylate dehydrogenase: putA (CPEL_0368).
2. (S)-1-Pyrroline-5-carboxylate <=> L-Glutamate 5-semialdehyde. L-Glutamate 5-semialdehyde <=> (S)-1-Pyrroline-5-carboxylate + H2O (R03314). Non-enzymatic.
3. L-Glutamate 5-semialdehyde => L-Glutamate. L-Glutamate 5-semialdehyde + NADP+ + H2O <=> L-Glutamate + NADPH + H+ (R13148, EC 1.2.1.88). Catalysed by RHH-type transcriptional regulator, proline utilization regulon repressor / proline dehydrogenase / delta 1-pyrroline-5-carboxylate dehydrogenase: putA.

## Further reactions
* L-Arginine => Agmatine. L-Arginine <=> Agmatine + CO2 (R00566, EC 4.1.1.19). Catalysed by arginine decarboxylase: speA (CPEL_0818).
* (S)-1-Pyrroline-5-carboxylate <=> L-Proline. L-Proline + NADP+ <=> (S)-1-Pyrroline-5-carboxylate + NADPH + H+ (R01251, EC 1.5.1.2). Catalysed by pyrroline-5-carboxylate reductase: proC (CPEL_1060).
* (S)-1-Pyrroline-5-carboxylate <=> L-Proline. L-Proline + NAD+ <=> (S)-1-Pyrroline-5-carboxylate + NADH + H+ (R01248, EC 1.5.1.2). Catalysed by pyrroline-5-carboxylate reductase: proC.
* Agmatine => N-Carbamoylputrescine. Agmatine + H2O <=> N-Carbamoylputrescine + Ammonia (R01416, EC 3.5.3.12). Catalysed by agmatine deiminase: CPEL_0390, aguA (CPEL_0997).
* N-Carbamoylputrescine => Putrescine. N-Carbamoylputrescine + H2O <=> Putrescine + CO2 + Ammonia (R01152, EC 3.5.1.53). Catalysed by N-carbamoylputrescine amidase: aguB (CPEL_0995).
* Spermidine => 4-Aminobutyraldehyde. Spermidine + Oxygen + H2O <=> 1,3-Diaminopropane + 4-Aminobutyraldehyde + Hydrogen peroxide (R01914, EC 1.5.99.6). Catalysed by spermidine dehydrogenase: CPEL_1181.
* Spermidine => 4-Aminobutyraldehyde. Spermidine + Acceptor + H2O <=> 1,3-Diaminopropane + 4-Aminobutyraldehyde + Reduced acceptor (R01915, EC 1.5.99.6). Catalysed by spermidine dehydrogenase: CPEL_1181.
* Agmatine => N1-[(S)-3-amino-3-carboxypropyl]agmatine. N1-[(S)-3-amino-3-carboxypropyl]agmatine + NADP+ + H2O <=> Agmatine + L-Aspartate 4-semialdehyde + NADPH + H+ (R13291, EC 1.5.1.55). Catalysed by carboxyaminopropylagmatine dehydrogenase: CPEL_0468.
* N1-[(S)-3-amino-3-carboxypropyl]agmatine => N1-(3-Aminopropyl)agmatine. N1-[(S)-3-amino-3-carboxypropyl]agmatine <=> N1-(3-Aminopropyl)agmatine + CO2 (R13284, EC 4.1.1.127). Catalysed by carboxyaminopropylagmatine decarboxylase: nspC (CPEL_0359).
* L-Glutamate 5-semialdehyde => L-Glutamate. L-Glutamate 5-semialdehyde + NAD+ + H2O <=> L-Glutamate + NADH + H+ (R00245, EC 1.2.1.88). Catalysed by RHH-type transcriptional regulator, proline utilization regulon repressor / proline dehydrogenase / delta 1-pyrroline-5-carboxylate dehydrogenase: putA.
* (S)-1-Pyrroline-5-carboxylate => L-Glutamate. (S)-1-Pyrroline-5-carboxylate + NAD+ + 2 H2O <=> L-Glutamate + NADH + H+ (R00707, EC 1.2.1.88). Catalysed by RHH-type transcriptional regulator, proline utilization regulon repressor / proline dehydrogenase / delta 1-pyrroline-5-carboxylate dehydrogenase: putA.
* L-1-Pyrroline-3-hydroxy-5-carboxylate => Hydroxyproline. Hydroxyproline + NAD+ <=> L-1-Pyrroline-3-hydroxy-5-carboxylate + NADH + H+ (R03291, EC 1.5.1.2). Catalysed by pyrroline-5-carboxylate reductase: proC.
* L-1-Pyrroline-3-hydroxy-5-carboxylate => Hydroxyproline. Hydroxyproline + NADP+ <=> L-1-Pyrroline-3-hydroxy-5-carboxylate + NADPH + H+ (R03293, EC 1.5.1.2). Catalysed by pyrroline-5-carboxylate reductase: proC.
* L-4-Hydroxyglutamate semialdehyde => L-erythro-4-Hydroxyglutamate. L-erythro-4-Hydroxyglutamate + NADH + H+ <=> L-4-Hydroxyglutamate semialdehyde + NAD+ + H2O (R05051, EC 1.2.1.88). Catalysed by RHH-type transcriptional regulator, proline utilization regulon repressor / proline dehydrogenase / delta 1-pyrroline-5-carboxylate dehydrogenase: putA.
* L-erythro-4-Hydroxyglutamate => (4R)-4-Hydroxy-2-oxoglutarate. L-erythro-4-Hydroxyglutamate + 2-Oxoglutarate <=> (4R)-4-Hydroxy-2-oxoglutarate + L-Glutamate (R05052, EC 2.6.1.1). Catalysed by aspartate aminotransferase: aspB (CPEL_0538).
* L-erythro-4-Hydroxyglutamate => (4R)-4-Hydroxy-2-oxoglutarate. D-Aspartate + (4R)-4-Hydroxy-2-oxoglutarate <=> Oxaloacetate + L-erythro-4-Hydroxyglutamate (R05053, EC 2.6.1.21). Catalysed by D-alanine transaminase: CPEL_1285.
* L-1-Pyrroline-3-hydroxy-5-carboxylate => L-erythro-4-Hydroxyglutamate. L-1-Pyrroline-3-hydroxy-5-carboxylate + NAD+ + 2 H2O <=> L-erythro-4-Hydroxyglutamate + NADH + H+ (R04444, EC 1.2.1.88). Catalysed by RHH-type transcriptional regulator, proline utilization regulon repressor / proline dehydrogenase / delta 1-pyrroline-5-carboxylate dehydrogenase: putA.
* L-1-Pyrroline-3-hydroxy-5-carboxylate => L-erythro-4-Hydroxyglutamate. L-1-Pyrroline-3-hydroxy-5-carboxylate + NADP+ + 2 H2O <=> L-erythro-4-Hydroxyglutamate + NADPH + H+ (R04445, EC 1.2.1.88). Catalysed by RHH-type transcriptional regulator, proline utilization regulon repressor / proline dehydrogenase / delta 1-pyrroline-5-carboxylate dehydrogenase: putA.

## Modules complete in this genome
* Proline degradation, proline => glutamate (M00970)
